Fatty acid degradation - Phyllobacterium sp. 628
KEGG pathway phyl00071
Organism: Phyllobacterium sp. 628 (Prokaryotes > Bacteria > Alphaproteobacteria > Phyllobacterium)
Genes are placed on KEGG's reference pathway by orthology. The organism may not use every step.
Class: Metabolism > Lipid metabolism

## beta-Oxidation (module M00087, partly present)
1) Palmitoyl-CoA => trans-Hexadec-2-enoyl-CoA. Palmitoyl-CoA + FAD <=> trans-Hexadec-2-enoyl-CoA + FADH2 (R01279, EC 1.3.8.7, 1.3.8.8). Catalysed by acyl-CoA dehydrogenase: HB779_00185, HB779_00560, HB779_13110; long-chain-acyl-CoA dehydrogenase: HB779_07985.
2) trans-Hexadec-2-enoyl-CoA <=> (S)-3-Hydroxyhexadecanoyl-CoA. (S)-3-Hydroxyhexadecanoyl-CoA <=> trans-Hexadec-2-enoyl-CoA + H2O (R04738, EC 4.2.1.17). Catalysed by enoyl-CoA hydratase: HB779_07545; 3-hydroxyacyl-CoA dehydrogenase / enoyl-CoA hydratase / 3-hydroxybutyryl-CoA epimerase: HB779_07995.
3) (S)-3-Hydroxyhexadecanoyl-CoA <=> 3-Oxopalmitoyl-CoA. (S)-3-Hydroxyhexadecanoyl-CoA + NAD+ <=> 3-Oxopalmitoyl-CoA + NADH + H+ (R04737, EC 1.1.1.35). Catalysed by 3-hydroxyacyl-CoA dehydrogenase / enoyl-CoA hydratase / 3-hydroxybutyryl-CoA epimerase: HB779_07995.
4) 3-Oxopalmitoyl-CoA <=> Tetradecanoyl-CoA + Acetyl-CoA. Reaction R03991. No gene is listed for this step.
5) Tetradecanoyl-CoA => trans-Tetradec-2-enoyl-CoA. Tetradecanoyl-CoA + FAD <=> trans-Tetradec-2-enoyl-CoA + FADH2 (R03990, EC 1.3.8.7, 1.3.8.8). Catalysed by acyl-CoA dehydrogenase: HB779_00185, HB779_00560, HB779_13110; long-chain-acyl-CoA dehydrogenase: HB779_07985.
6) trans-Tetradec-2-enoyl-CoA <=> (S)-3-Hydroxytetradecanoyl-CoA. (S)-3-Hydroxytetradecanoyl-CoA <=> trans-Tetradec-2-enoyl-CoA + H2O (R04740, EC 4.2.1.17). Catalysed by enoyl-CoA hydratase: HB779_07545; 3-hydroxyacyl-CoA dehydrogenase / enoyl-CoA hydratase / 3-hydroxybutyryl-CoA epimerase: HB779_07995.
7) (S)-3-Hydroxytetradecanoyl-CoA <=> 3-Oxotetradecanoyl-CoA. (S)-3-Hydroxytetradecanoyl-CoA + NAD+ <=> 3-Oxotetradecanoyl-CoA + NADH (R04739, EC 1.1.1.35). Catalysed by 3-hydroxyacyl-CoA dehydrogenase / enoyl-CoA hydratase / 3-hydroxybutyryl-CoA epimerase: HB779_07995.
8) 3-Oxotetradecanoyl-CoA <=> Lauroyl-CoA + Acetyl-CoA. Reaction R03858. No gene is listed for this step.
9) Lauroyl-CoA => 2-trans-Dodecenoyl-CoA. Lauroyl-CoA + FAD <=> 2-trans-Dodecenoyl-CoA + FADH2 (R03857, EC 1.3.8.7, 1.3.8.8). Catalysed by acyl-CoA dehydrogenase: HB779_00185, HB779_00560, HB779_13110; long-chain-acyl-CoA dehydrogenase: HB779_07985.
10) 2-trans-Dodecenoyl-CoA <=> (S)-3-Hydroxydodecanoyl-CoA. (S)-3-Hydroxydodecanoyl-CoA <=> 2-trans-Dodecenoyl-CoA + H2O (R04170, EC 4.2.1.17). Catalysed by enoyl-CoA hydratase: HB779_07545; 3-hydroxyacyl-CoA dehydrogenase / enoyl-CoA hydratase / 3-hydroxybutyryl-CoA epimerase: HB779_07995.
11) (S)-3-Hydroxydodecanoyl-CoA <=> 3-Oxododecanoyl-CoA. (S)-3-Hydroxydodecanoyl-CoA + NAD+ <=> 3-Oxododecanoyl-CoA + NADH + H+ (R04741, EC 1.1.1.35). Catalysed by 3-hydroxyacyl-CoA dehydrogenase / enoyl-CoA hydratase / 3-hydroxybutyryl-CoA epimerase: HB779_07995.
12) 3-Oxododecanoyl-CoA <=> Decanoyl-CoA + Acetyl-CoA. Reaction R04742. No gene is listed for this step.
13) Decanoyl-CoA => trans-Dec-2-enoyl-CoA. Decanoyl-CoA + FAD <=> trans-Dec-2-enoyl-CoA + FADH2 (R04754, EC 1.3.8.7, 1.3.8.8). Catalysed by acyl-CoA dehydrogenase: HB779_00185, HB779_00560, HB779_13110; long-chain-acyl-CoA dehydrogenase: HB779_07985.
14) trans-Dec-2-enoyl-CoA <=> (S)-Hydroxydecanoyl-CoA. (S)-Hydroxydecanoyl-CoA <=> trans-Dec-2-enoyl-CoA + H2O (R04744, EC 4.2.1.17). Catalysed by enoyl-CoA hydratase: HB779_07545; 3-hydroxyacyl-CoA dehydrogenase / enoyl-CoA hydratase / 3-hydroxybutyryl-CoA epimerase: HB779_07995.
15) (S)-Hydroxydecanoyl-CoA <=> 3-Oxodecanoyl-CoA. Reaction R04743. No gene is listed for this step.
16) 3-Oxodecanoyl-CoA <=> Octanoyl-CoA + Acetyl-CoA. Reaction R03778. No gene is listed for this step.
17) Octanoyl-CoA => trans-Oct-2-enoyl-CoA. Octanoyl-CoA + FAD <=> trans-Oct-2-enoyl-CoA + FADH2 (R03777, EC 1.3.8.7, 1.3.8.8). Catalysed by acyl-CoA dehydrogenase: HB779_00185, HB779_00560, HB779_13110; long-chain-acyl-CoA dehydrogenase: HB779_07985.
18) trans-Oct-2-enoyl-CoA <=> (S)-3-Hydroxyoctanoyl-CoA. (S)-3-Hydroxyoctanoyl-CoA <=> trans-Oct-2-enoyl-CoA + H2O (R04746, EC 4.2.1.17). Catalysed by enoyl-CoA hydratase: HB779_07545; 3-hydroxyacyl-CoA dehydrogenase / enoyl-CoA hydratase / 3-hydroxybutyryl-CoA epimerase: HB779_07995.
19) (S)-3-Hydroxyoctanoyl-CoA <=> 3-Oxooctanoyl-CoA. (S)-3-Hydroxyoctanoyl-CoA + NAD+ <=> 3-Oxooctanoyl-CoA + NADH + H+ (R04745, EC 1.1.1.35). Catalysed by 3-hydroxyacyl-CoA dehydrogenase / enoyl-CoA hydratase / 3-hydroxybutyryl-CoA epimerase: HB779_07995.
20) 3-Oxooctanoyl-CoA <=> Hexanoyl-CoA + Acetyl-CoA. Reaction R04747. No gene is listed for this step.
21) Hexanoyl-CoA => trans-Hex-2-enoyl-CoA. Hexanoyl-CoA + FAD <=> trans-Hex-2-enoyl-CoA + FADH2 (R04751, EC 1.3.8.7, 1.3.8.8). Catalysed by acyl-CoA dehydrogenase: HB779_00185, HB779_00560, HB779_13110; long-chain-acyl-CoA dehydrogenase: HB779_07985.
22) trans-Hex-2-enoyl-CoA <=> (S)-Hydroxyhexanoyl-CoA. (S)-Hydroxyhexanoyl-CoA <=> trans-Hex-2-enoyl-CoA + H2O (R04749, EC 4.2.1.17). Catalysed by enoyl-CoA hydratase: HB779_07545; 3-hydroxyacyl-CoA dehydrogenase / enoyl-CoA hydratase / 3-hydroxybutyryl-CoA epimerase: HB779_07995.
23) (S)-Hydroxyhexanoyl-CoA <=> 3-Oxohexanoyl-CoA. (S)-Hydroxyhexanoyl-CoA + NAD+ <=> 3-Oxohexanoyl-CoA + NADH + H+ (R04748, EC 1.1.1.35). Catalysed by 3-hydroxyacyl-CoA dehydrogenase / enoyl-CoA hydratase / 3-hydroxybutyryl-CoA epimerase: HB779_07995.
24) 3-Oxohexanoyl-CoA <=> Butanoyl-CoA + Acetyl-CoA. Acetyl-CoA + Butanoyl-CoA <=> CoA + 3-Oxohexanoyl-CoA (R01177, EC 2.3.1.9). Catalysed by acetyl-CoA C-acetyltransferase: HB779_02905, HB779_07990, HB779_10650.
25) Butanoyl-CoA => Crotonoyl-CoA. Butanoyl-CoA + FAD <=> FADH2 + Crotonoyl-CoA (R01175, EC 1.3.8.7). Catalysed by acyl-CoA dehydrogenase: HB779_00185, HB779_00560, HB779_13110.
26) Crotonoyl-CoA <=> (S)-3-Hydroxybutanoyl-CoA. (S)-3-Hydroxybutanoyl-CoA <=> Crotonoyl-CoA + H2O (R03026, EC 4.2.1.17). Catalysed by enoyl-CoA hydratase: HB779_07545; 3-hydroxyacyl-CoA dehydrogenase / enoyl-CoA hydratase / 3-hydroxybutyryl-CoA epimerase: HB779_07995.
27) (S)-3-Hydroxybutanoyl-CoA <=> Acetoacetyl-CoA. (S)-3-Hydroxybutanoyl-CoA + NAD+ <=> Acetoacetyl-CoA + NADH + H+ (R01975, EC 1.1.1.35). Catalysed by 3-hydroxyacyl-CoA dehydrogenase / enoyl-CoA hydratase / 3-hydroxybutyryl-CoA epimerase: HB779_07995.
28) Acetoacetyl-CoA <=> Acetyl-CoA. 2 Acetyl-CoA <=> CoA + Acetoacetyl-CoA (R00238, EC 2.3.1.9). Catalysed by acetyl-CoA C-acetyltransferase: HB779_02905, HB779_07990, HB779_10650.

## Further reactions
Hexadecanoic acid <=> Palmitoyl-CoA. ATP + Hexadecanoic acid + CoA <=> AMP + Palmitoyl-CoA + Diphosphate (R01280, EC 6.2.1.3). Catalysed by long-chain-fatty-acid---CoA ligase: HB779_05255.
(S)-3-Hydroxybutanoyl-CoA <=> (R)-3-Hydroxybutanoyl-CoA (R03276, EC 5.1.2.3). Catalysed by 3-hydroxyacyl-CoA dehydrogenase / enoyl-CoA hydratase / 3-hydroxybutyryl-CoA epimerase: HB779_07995.
Glutaryl-CoA => Crotonoyl-CoA. Glutaryl-CoA + FAD <=> FADH2 + Crotonoyl-CoA + CO2 (R02487, EC 1.3.8.6). Catalysed by glutaryl-CoA dehydrogenase: HB779_08920.
Primary alcohol <=> Aldehyde. Primary alcohol + NAD+ <=> Aldehyde + NADH + H+ (R00623, EC 1.1.1.1). Catalysed by alcohol dehydrogenase: HB779_04815, HB779_17645; S-(hydroxymethyl)glutathione dehydrogenase / alcohol dehydrogenase: HB779_06640; alcohol dehydrogenase, propanol-preferring: adhP (HB779_21450).
Aldehyde <=> Fatty acid. Aldehyde + NAD+ + H2O <=> Fatty acid + NADH + H+ (R00631, EC 1.2.1.3). Catalysed by aldehyde dehydrogenase (NAD+): HB779_08460, HB779_13025, HB779_13180, HB779_22625.
Oxidized rubredoxin => Reduced rubredoxin. 2 Reduced rubredoxin + NAD+ + H+ <=> 2 Oxidized rubredoxin + NADH (R02000, EC 1.18.1.3). Catalysed by 3-phenylpropionate/trans-cinnamate dioxygenase ferredoxin reductase component: HB779_19925.

## Modules complete in this genome
beta-Oxidation, acyl-CoA synthesis (M00086)
